Valine, leucine and isoleucine biosynthesis - Citrobacter sp. TSA-1
KEGG pathway cib00290
Organism: Citrobacter sp. TSA-1 (Prokaryotes > Bacteria > Enterobacteria > Citrobacter)
Derived from the reference map by orthology, which does not show that the pathway is active here.
Class: Metabolism > Amino acid metabolism

## Valine/isoleucine biosynthesis, pyruvate => valine / 2-oxobutanoate => isoleucine (module M00019, complete in this genome)
1) Pyruvate => (S)-2-Acetolactate. (S)-2-Acetolactate + CO2 <=> 2 Pyruvate (R00226, EC 2.2.1.6). Catalysed by acetolactate synthase I/II/III large subunit: ilvB (HF677_000150), ilvI (HF677_019525), HF677_024285; acetolactate synthase I/III small subunit: ilvN (HF677_000155), ilvN (HF677_019520); acetolactate synthase II small subunit: ilvM (HF677_024290).
2) (S)-2-Acetolactate <=> 3-Hydroxy-3-methyl-2-oxobutanoic acid (R05071, EC 1.1.1.86). Catalysed by ketol-acid reductoisomerase: ilvC (HF677_024320).
3) 3-Hydroxy-3-methyl-2-oxobutanoic acid <=> (R)-2,3-Dihydroxy-3-methylbutanoate. (R)-2,3-Dihydroxy-3-methylbutanoate + NADP+ <=> 3-Hydroxy-3-methyl-2-oxobutanoic acid + NADPH + H+ (R04440, EC 1.1.1.86). Catalysed by ketol-acid reductoisomerase: ilvC.
- Alternative to steps 2-3: (S)-2-Acetolactate => (R)-2,3-Dihydroxy-3-methylbutanoate. (R)-2,3-Dihydroxy-3-methylbutanoate + NADP+ <=> (S)-2-Acetolactate + NADPH + H+ (R04439, EC 1.1.1.86). Catalysed by ketol-acid reductoisomerase: ilvC.
4) (R)-2,3-Dihydroxy-3-methylbutanoate => 3-Methyl-2-oxobutanoic acid. (R)-2,3-Dihydroxy-3-methylbutanoate <=> 3-Methyl-2-oxobutanoic acid + H2O (R04441, EC 4.2.1.9). Catalysed by dihydroxy-acid dehydratase: ilvD (HF677_024300).
5) 3-Methyl-2-oxobutanoic acid => L-Valine. L-Valine + 2-Oxoglutarate <=> 3-Methyl-2-oxobutanoic acid + L-Glutamate (R01214, EC 2.6.1.42). Catalysed by branched-chain amino acid aminotransferase: HF677_024295.
6) New starting compound: 2-Oxobutanoate => (S)-2-Aceto-2-hydroxybutanoate. Pyruvate + 2-Oxobutanoate <=> (S)-2-Aceto-2-hydroxybutanoate + CO2 (R08648, EC 2.2.1.6). Catalysed by acetolactate synthase I/II/III large subunit: ilvB, ilvI, HF677_024285; acetolactate synthase I/III small subunit: ilvN; acetolactate synthase II small subunit: ilvM.
7) (S)-2-Aceto-2-hydroxybutanoate <=> (R)-3-Hydroxy-3-methyl-2-oxopentanoate (R05069, EC 1.1.1.86). Catalysed by ketol-acid reductoisomerase: ilvC.
8) (R)-3-Hydroxy-3-methyl-2-oxopentanoate <=> (R)-2,3-Dihydroxy-3-methylpentanoate. (R)-2,3-Dihydroxy-3-methylpentanoate + NADP+ <=> (R)-3-Hydroxy-3-methyl-2-oxopentanoate + NADPH + H+ (R05068, EC 1.1.1.86). Catalysed by ketol-acid reductoisomerase: ilvC.
9) (R)-2,3-Dihydroxy-3-methylpentanoate => (S)-3-Methyl-2-oxopentanoic acid. (R)-2,3-Dihydroxy-3-methylpentanoate <=> (S)-3-Methyl-2-oxopentanoic acid + H2O (R05070, EC 4.2.1.9). Catalysed by dihydroxy-acid dehydratase: ilvD.
10) (S)-3-Methyl-2-oxopentanoic acid => L-Isoleucine. L-Isoleucine + 2-Oxoglutarate <=> (S)-3-Methyl-2-oxopentanoic acid + L-Glutamate (R02199, EC 2.6.1.42). Catalysed by branched-chain amino acid aminotransferase: HF677_024295.

## Leucine biosynthesis, 2-oxoisovalerate => 2-oxoisocaproate (module M00432, complete in this genome)
1) 3-Methyl-2-oxobutanoic acid + Acetyl-CoA => alpha-Isopropylmalate. alpha-Isopropylmalate + CoA <=> Acetyl-CoA + 3-Methyl-2-oxobutanoic acid + H2O (R01213, EC 2.3.3.13). Catalysed by 2-isopropylmalate synthase: leuA (HF677_019540).
2) alpha-Isopropylmalate <=> (2R,3S)-3-Isopropylmalate. alpha-Isopropylmalate <=> 2-Isopropylmaleate + H2O (R03968, EC 4.2.1.33). Catalysed by 3-isopropylmalate/(R)-2-methylmalate dehydratase large subunit: leuC (HF677_019550); 3-isopropylmalate/(R)-2-methylmalate dehydratase small subunit: leuD (HF677_019555). Then: (2R,3S)-3-Isopropylmalate <=> 2-Isopropylmaleate + H2O (R04001, EC 4.2.1.33). Catalysed by 3-isopropylmalate/(R)-2-methylmalate dehydratase large subunit: leuC; 3-isopropylmalate/(R)-2-methylmalate dehydratase small subunit: leuD.
3) (2R,3S)-3-Isopropylmalate => 4-Methyl-2-oxopentanoate. (2R,3S)-3-Isopropylmalate + NAD+ <=> (2S)-2-Isopropyl-3-oxosuccinate + NADH + H+ (R04426, EC 1.1.1.85). Catalysed by 3-isopropylmalate dehydrogenase: leuB (HF677_019545). Then: 4-Methyl-2-oxopentanoate + CO2 <=> (2S)-2-Isopropyl-3-oxosuccinate (R01652). Non-enzymatic.

## Isoleucine biosynthesis, pyruvate => 2-oxobutanoate (module M00535, partly present)
1) Pyruvate => (R)-2-Methylmalate. Reaction R07399. No gene is listed for this step.
2) (R)-2-Methylmalate => 2-Methylmaleate. (R)-2-Methylmalate <=> 2-Methylmaleate + H2O (R03896, EC 4.2.1.35). Catalysed by 3-isopropylmalate/(R)-2-methylmalate dehydratase large subunit: leuC; 3-isopropylmalate/(R)-2-methylmalate dehydratase small subunit: leuD.
3) 2-Methylmaleate => D-erythro-3-Methylmalate. 2-Methylmaleate + H2O <=> D-erythro-3-Methylmalate (R03898, EC 4.2.1.35). Catalysed by 3-isopropylmalate/(R)-2-methylmalate dehydratase large subunit: leuC; 3-isopropylmalate/(R)-2-methylmalate dehydratase small subunit: leuD.
4) D-erythro-3-Methylmalate => 2-Oxobutanoate. 2-Oxobutanoate + CO2 + NADH + H+ <=> D-erythro-3-Methylmalate + NAD+ (R00994, EC 1.1.1.85). Catalysed by 3-isopropylmalate dehydrogenase: leuB.

## Further reactions
- L-Threonine => 2-Oxobutanoate. L-Threonine <=> 2-Oxobutanoate + Ammonia (R00996, EC 4.3.1.19). Catalysed by threonine dehydratase: tdcB (HF677_002780), ilvA (HF677_024305).
- 3-Methyl-2-oxobutanoic acid <=> L-Valine. L-Valine + Pyruvate <=> 3-Methyl-2-oxobutanoic acid + L-Alanine (R01215, EC 2.6.1.66). Catalysed by valine--pyruvate aminotransferase: avtA (HF677_000715); alanine-synthesizing transaminase: alaA (HF677_007680).
- L-Leucine <=> 4-Methyl-2-oxopentanoate. L-Leucine + 2-Oxoglutarate <=> 4-Methyl-2-oxopentanoate + L-Glutamate (R01090, EC 2.6.1.42). Catalysed by branched-chain amino acid aminotransferase: HF677_024295.

## Compounds on the reference map, across all species
Pyruvate; Acetyl-CoA; 2-Oxobutanoate; L-Leucine; 3-Methyl-2-oxobutanoic acid; L-Valine; L-Threonine; 4-Methyl-2-oxopentanoate; L-Isoleucine; (S)-3-Methyl-2-oxopentanoic acid; 2-Methylmaleate; alpha-Isopropylmalate; (R)-2-Methylmalate; 2-Isopropylmaleate; 3-Hydroxy-3-methyl-2-oxobutanoic acid; (2S)-2-Isopropyl-3-oxosuccinate; (R)-2,3-Dihydroxy-3-methylbutanoate; (2R,3S)-3-Isopropylmalate; (S)-2-Aceto-2-hydroxybutanoate; (R)-2,3-Dihydroxy-3-methylpentanoate; (S)-2-Acetolactate; D-erythro-3-Methylmalate; (R)-3-Hydroxy-3-methyl-2-oxopentanoate

## Modules complete in this genome
- Valine/isoleucine biosynthesis, pyruvate => valine / 2-oxobutanoate => isoleucine (M00019)
- Isoleucine biosynthesis, threonine => 2-oxobutanoate => isoleucine (M00570)
- Leucine biosynthesis, 2-oxoisovalerate => 2-oxoisocaproate (M00432)

## Related pathways
- Glycine, serine and threonine metabolism; Valine, leucine and isoleucine degradation; Pyruvate metabolism
